A KEGG organism pathway
Organism: Rubrobacter marinus (Prokaryotes > Bacteria > Actinomycetota > Rubrobacter)
Derived from the reference map by orthology, which does not show that the pathway is active here.

[Reactions]
  Acetyl-CoA => Malonyl-CoA. ATP + Acetyl-CoA + HCO3- <=> ADP + Orthophosphate + Malonyl-CoA (R00742, EC 6.4.1.2). Catalysed by acetyl-CoA/propionyl-CoA/long-chain acyl-CoA carboxylase, biotin carboxylase, biotin carboxyl carrier protein: GBA65_18330.
  Malonyl-CoA + Acyl-carrier protein => Malonyl-[acyl-carrier protein]. Malonyl-CoA + Acyl-carrier protein <=> CoA + Malonyl-[acyl-carrier protein] (R01626, EC 2.3.1.39). Catalysed by [acyl-carrier-protein] S-malonyltransferase: GBA65_03450, GBA65_10935.
  Long-chain trans-2-enoyl-[acyl-carrier protein] => Long-chain acyl-[acyl-carrier protein]. Long-chain acyl-[acyl-carrier protein] + NAD+ <=> Long-chain trans-2-enoyl-[acyl-carrier protein] + NADH + H+ (R13261, EC 1.3.1.118). Catalysed by meromycolic acid enoyl-[acyl-carrier protein] reductase: fabI (GBA65_13960).
  Very-long-chain trans-2-enoyl-[acyl-carrier protein] => Very-long-chain acyl-[acyl-carrier protein]. Very-long-chain acyl-[acyl-carrier protein] + NAD+ <=> Very-long-chain trans-2-enoyl-[acyl-carrier protein] + NADH + H+ (R13265, EC 1.3.1.118). Catalysed by meromycolic acid enoyl-[acyl-carrier protein] reductase: fabI.
  Ultra-long-chain mono-unsaturated trans-2-enoyl-[acyl-carrier protein] => Ultra-long-chain mono-unsaturated acyl-[acyl-carrier protein]. Ultra-long-chain mono-unsaturated acyl-[acyl-carrier protein] + NAD+ <=> Ultra-long-chain mono-unsaturated trans-2-enoyl-[acyl-carrier protein] + NADH + H+ (R13269, EC 1.3.1.118). Catalysed by meromycolic acid enoyl-[acyl-carrier protein] reductase: fabI.
  Ultra-long-chain di-unsaturated trans-2-enoyl-[acyl-carrier protein] => Ultra-long-chain di-unsaturated acyl-[acyl-carrier protein]. Ultra-long-chain di-unsaturated acyl-[acyl-carrier protein] + NAD+ <=> Ultra-long-chain di-unsaturated trans-2-enoyl-[acyl-carrier protein] + NADH + H+ (R13273, EC 1.3.1.118). Catalysed by meromycolic acid enoyl-[acyl-carrier protein] reductase: fabI.
  Very-long-chain acyl-CoA => Very-long-chain alpha-carboxyacyl-CoA. ATP + Very-long-chain acyl-CoA + HCO3- <=> ADP + Orthophosphate + Very-long-chain alpha-carboxyacyl-CoA (R13256, EC 6.4.1.-). Catalysed by acetyl-CoA/propionyl-CoA/long-chain acyl-CoA carboxylase, biotin carboxylase, biotin carboxyl carrier protein: GBA65_18330.
  Apo-[acyl-carrier protein] => Acyl-carrier protein. CoA + Apo-[acyl-carrier protein] <=> Adenosine 3',5'-bisphosphate + Acyl-carrier protein (R01625, EC 2.7.8.7). Catalysed by holo-[acyl-carrier protein] synthase: GBA65_14290.

[Other genes on the map]
  acpP (GBA65_10920): acyl carrier protein [K02078]

Name of this pathway: Mycolic acid biosynthesis - Rubrobacter marinus
KEGG pathway rmar00074
Class: Metabolism > Lipid metabolism
